One CAZy family.
Mechanism: Inverting a
Clan: GH-N
3D Structure Status: parallel β-helix
Catalytic Nucleophile/Base: Asp
Catalytic Proton Donor: Asp

Activities (name, then the residues and bonds around the reacting bond, then the reactant):
EC 3.2.1.11: dextran endo-a-1,6-glucosidase aDGlcp 1,6 aDGlcp 1,6 aDGlcp 1,6 aDGlcp H2O
EC 3.2.1.57: pullulan exo-a-1,4-isopanosidase [(aDGlcp-1,4)aDGlcp 1,6 aDGlcp 1,4 aDGlcp 1,4 aDGlcp H2O
EC 3.2.1.95: dextran exo-a-1,6-glucotriosidase [(aDGlcp-1,6)aDGlcp 1,6 aDGlcp 1,6 aDGlcp 1,6 aDGlcp H2O
EC 3.2.1.-: chaetomorphan endo-b-1,4-(3-sulfo)-arabinopyranosidase bLArap_3S 1,4 bLArap_3S 1,4 bLArap_3S 1,4 bLArap_3S H2O
EC 3.2.1.-: panose a-1,4-glucosidase aDGlcp 1,6 aDGlcp 1,4 aDGlcp 1,4 aDGlcp H2O
Characterized enzymes:
dextranase 1 (Dex1), EC 3.2.1.11 - Arthrobacter globiformis T-3044; GenBank BAA13596.1; UniProt P70744
dextranase (Dex), EC 3.2.1.11 - Arthrobacter sp. CB-8; GenBank BAA00708.1; UniProt P39652
dextranase, EC 3.2.1.11 - Arthrobacter sp. G6-4B / 2216 E; GenBank UYO08508.1
dextranase (DexKQ; AoDex), EC 3.2.1.11 - Arthrobacter sp. KQ11 / Arthrobacter oxydans KQ11; GenBank QDQ17819.1; UniProt A0A4V8H044, A0A5J6BCZ4; PDB 6NZS
dextran 1,6-α-isomaltotriosidase (DexT), EC 3.2.1.95 - Brevibacterium fuscum var. dextranlyticum; GenBank BAA76382.1; UniProt Q9WXI3
sulfated arabinan endo-1,4-β-L-arabinanase (BACPLE_01008), EC 3.2.1.- - Phocaeicola plebeius DSM 17135; GenBank EDY96565.1; UniProt B5CWB8
dextranase (Dex2;AoD2;AODex), EC 3.2.1.11 - Pseudarthrobacter oxydans; GenBank AAX09503.1; UniProt A9UKG4
isopullulanase (IpuA; IPU), EC 3.2.1.57 - Aspergillus brasiliensis ATCC 9642 (formerly Aspergillus niger ATCC 9642); GenBank BAA18971.1; UniProt O00105; PDB 1WMR, 1X0C, 2Z8G, 3WWG
dextranase (Lsd1), EC 3.2.1.11 - Lipomyces starkeyi KSM 22M; GenBank AAS90631.1; UniProt Q2HPE6
4-O-α-D-isomaltooligosaccharylmaltooligosaccharide 1,4-α-isomaltooligosaccharohydrolase (IMM-4IH), EC 3.2.1.- - Sarocladium kiliense U4520; GenBank BDS04947.1
dextranase (Dex1), EC 3.2.1.11 - Talaromyces minioluteus IMI068219; GenBank ABD49214.1; UniProt Q27JJ3
dextranase (Dex;DexA) (Dex49A), EC 3.2.1.11 - Talaromyces minioluteus MUCL 38929 (HI-4); GenBank AAB47720.1; UniProt P48845; PDB 1OGM, 1OGO
dextranase (SMCU-DEX), EC 3.2.1.11 - Talaromyces pinophilus SMCU3-14; GenBank ACC95417.1; UniProt B2MW82

This is Glycoside Hydrolase family GH49.